Oxidative phosphorylation in Sulfitobacter mediterraneus

Class: Energy metabolism. Proteins placed by automatic annotation (unreviewed entries).

Member: cytochrome-c oxidase (EC 7.1.1.9). Genes: PM02_17170 (A0A061SQZ2), PM02_09575 (A0A061SUI8)
  4 Fe(II)-[cytochrome c] + O2 + 8 H(+)(in) = 4 Fe(III)-[cytochrome c] + 2 H2O + 4 H(+)(out) [RHEA:11436]
Other members. Genes: PM02_09560 (A0A061SN48)
